One subsystem of EMBL GEMs Haemophilus ducreyi 35000HP, a genome-scale metabolic model of Haemophilus ducreyi 35000HP: 89 reactions and 41 genes.
The model file names no subsystems; reactions are grouped by the subsystem or pathway that their identifiers have in BiGG, VMH, KEGG or MetaCyc, so a group may be only a fragment of its pathway.

- AMP + ATP <-> 2 ADP in the cytosol. Adenylate kinase (EC 2.7.4.3), encoded by WP_010944772.1.
- AMP + GTP <-> ADP + GDP in the cytosol. Adentylate kinase (GTP) (EC 2.7.4.4), encoded by WP_010944772.1.
- ATP -> CAMP + Diphosphate in the cytosol. Adenylate cyclase (EC 4.6.1.1), encoded by WP_041603389.1.
- CAMP + H2O -> AMP + H+ in the cytosol. 3',5'-cyclic-nucleotide phosphodiesterase (EC 3.1.4.53), encoded by WP_010944711.1.
- 2 ATP + H+ -> P1,P4-Bis(5'-adenosyl) tetraphosphate + Diphosphate in the cytosol. Ap4A synthetase (EC 2.7.7), encoded by WP_010945188.1.
- P1,P4-Bis(5'-adenosyl) tetraphosphate + H2O -> 2 ADP + 2 H+ in the cytosol. Ap4A hydrolase (EC 3.6.1.41), encoded by WP_010945140.1.
- ATP + H+ + H2O -> ITP + Ammonium in the cytosol. ATP amine hydrolysis (spontaneous) (EC 3.5.4.18), spontaneous (no gene).
- AMP + ITP <-> ADP + IDP in the cytosol. Adentylate kinase (ITP), encoded by WP_010944772.1.
- H2O + ITP -> H+ + IDP + Phosphate in the cytosol. Nucleoside-triphosphatase (ITP) (EC 3.6.1.5), encoded by WP_010944955.1.
- H2O + ITP -> H+ + IMP + Diphosphate in the cytosol. Nucleoside triphosphate pyrophosphorylase (itp) (EC 3.6.1.8), encoded by WP_010945211.1.
- H2O + IMP -> Inosine + Phosphate in the cytosol. 5'-nucleotidase (IMP) (EC 3.1.3.5), encoded by WP_010944719.1.
- Inosine + Phosphate <-> Hypoxanthine + Alpha-D-Ribose 1-phosphate in the cytosol. Purine-nucleoside phosphorylase (Inosine) (EC 2.4.2.15), encoded by WP_010944825.1.
- Hypoxanthine + 5-Phospho-alpha-D-ribose 1-diphosphate -> IMP + Diphosphate in the cytosol. Hypoxanthine phosphoribosyltransferase (Hypoxanthine) (EC 2.4.2.8), encoded by WP_010945259.1 or WP_010945609.1.
- Deoxyinosine + Phosphate <-> 2-Deoxy-D-ribose 1-phosphate + Hypoxanthine in the cytosol. Purine-nucleoside phosphorylase (Deoxyinosine) (EC 2.4.2.4), encoded by WP_010944825.1.
- Deoxyuridine + Phosphate <-> 2-Deoxy-D-ribose 1-phosphate + Uracil in the cytosol. Deoxyuridine phosphorylase (EC 2.4.2.4), encoded by WP_010944825.1.
- Deoxyadenosine + Phosphate <-> 2-Deoxy-D-ribose 1-phosphate + Adenine in the cytosol. Purine-nucleoside phosphorylase (Deoxyadenosine) (EC 2.4.2.1), encoded by WP_010944825.1.
- Deoxyguanosine + Phosphate <-> 2-Deoxy-D-ribose 1-phosphate + Guanine in the cytosol. Purine-nucleoside phosphorylase (Deoxyguanosine) (EC 2.4.2.4), encoded by WP_010944825.1.
- Guanine + 5-Phospho-alpha-D-ribose 1-diphosphate -> GMP + Diphosphate in the cytosol. Guanine phosphoribosyltransferase (EC 2.4.2.8), encoded by WP_010945259.1 or WP_010945609.1.
- ATP + GMP <-> ADP + GDP in the cytosol. Guanylate kinase (GMP:ATP) (EC 2.7.4.8), encoded by WP_010945608.1.
- GMP + H2O -> Guanosine + Phosphate in the cytosol. 5'-nucleotidase (GMP) (EC 3.1.3.5), encoded by WP_010944719.1.
- Guanosine + Phosphate <-> Guanine + Alpha-D-Ribose 1-phosphate in the cytosol. Purine-nucleoside phosphorylase (Guanosine) (EC 2.4.2.15), encoded by WP_010944825.1.
- Adenosine + Phosphate <-> Adenine + Alpha-D-Ribose 1-phosphate in the cytosol. Purine-nucleoside phosphorylase (Adenosine) (EC 2.4.2.1), encoded by WP_010944825.1.
- Adenine + 5-Phospho-alpha-D-ribose 1-diphosphate -> AMP + Diphosphate in the cytosol. Adenine phosphoribosyltransferase (EC 2.4.2.8), encoded by WP_010945597.1.
- Phosphate + Xanthosine <-> Alpha-D-Ribose 1-phosphate + Xanthine in the cytosol. Purine-nucleoside phosphorylase (Xanthosine) (EC 2.4.2.1), encoded by WP_010944825.1.
- 5-Phospho-alpha-D-ribose 1-diphosphate + Xanthine -> Diphosphate + Xanthosine 5'-phosphate in the cytosol. Xanthine phosphoribosyltransferase (EC 2.4.2.8), encoded by WP_010945609.1.
- H2O + Xanthosine 5'-phosphate -> Phosphate + Xanthosine in the cytosol. 5'-nucleotidase (XMP) (EC 3.1.3.5), encoded by WP_010944719.1.
- 5-Phospho-alpha-D-ribose 1-diphosphate + Uracil -> Diphosphate + UMP in the cytosol. Uracil phosphoribosyltransferase (EC 2.4.2.9), encoded by WP_010945078.1 or WP_010945081.1.
- H2O + UMP -> Phosphate + Uridine in the cytosol. 5'-nucleotidase (UMP) (EC 3.1.3.5), encoded by WP_010944719.1 or WP_041603670.1.
- GTP + Uridine -> GDP + H+ + UMP in the cytosol. Uridine kinase (GTP:Uridine) (EC 2.7.1.48), encoded by WP_010945464.1.
- ATP + UMP <-> ADP + UDP in the cytosol. UMP kinase (EC 2.7.4.4), encoded by WP_010945214.1 or WP_010945409.1.
- Cytosine + H+ + H2O -> Ammonium + Uracil in the cytosol. Cytosine deaminase (EC 3.5.4.1), encoded by WP_010944583.1 or WP_010945403.1.
- ATP + CMP <-> ADP + CDP in the cytosol. Cytidylate kinase (CMP) (EC 2.7.4.25), encoded by WP_010945214.1.
- ATP + CDP <-> ADP + CTP in the cytosol. Nucleoside-diphosphate kinase (ATP:CDP) (EC 2.7.4.6), encoded by WP_010944772.1 or WP_010944976.1.
- CTP + H2O -> CDP + H+ + Phosphate in the cytosol. Nucleoside-triphosphatase (CTP) (EC 3.6.1.5), encoded by WP_010944955.1.
- CDP + Reduced thioredoxin -> DCDP + H2O + Oxidized thioredoxin in the cytosol. Ribonucleoside-diphosphate reductase (CDP) (EC 1.17.4.1), encoded by WP_010945589.1 or (WP_010945516.1 and WP_010945517.1) or (WP_010944361.1 and WP_010945516.1 and WP_010945517.1) or (WP_010945516.1 and WP_010945517.1 and WP_010945589.1).
- ATP + DCMP <-> ADP + DCDP in the cytosol. Cytidylate kinase (dCMP) (EC 2.7.4.25), encoded by WP_010945214.1.
- ATP + DCDP <-> ADP + DCTP in the cytosol. Nucleoside-diphosphate kinase (ATP:dCDP) (EC 2.7.4.6), encoded by WP_010944772.1 or WP_010944976.1.
- DCTP + H+ + H2O -> DUTP + Ammonium in the cytosol. DCTP deaminase (EC 3.5.4.13), encoded by WP_010945465.1.
- DUTP + H2O -> DUMP + H+ + Diphosphate in the cytosol. DUTP diphosphatase (EC 3.6.1.23), encoded by WP_041603414.1.
- DUMP + H2O -> Deoxyuridine + Phosphate in the cytosol. 5'-nucleotidase (dUMP) (EC 3.1.3.89), encoded by WP_010944719.1 or WP_041603670.1.
- ATP + Deoxyuridine -> ADP + DUMP + H+ in the cytosol. Deoxyuridine kinase (ATP:Deoxyuridine) (EC 2.7.1.21), encoded by WP_010945320.1.
- DUMP + 5,10-Methylenetetrahydrofolate -> 7,8-Dihydrofolate + DTMP in the cytosol. Thymidylate synthase (EC 2.1.1.45), encoded by WP_010944934.1.
- ATP + DTMP <-> ADP + DTDP in the cytosol. DTMP kinase (EC 2.7.4.9), encoded by WP_041603579.1.
- ATP + DTDP <-> ADP + DTTP in the cytosol. Nucleoside-diphosphate kinase (ATP:dTDP) (EC 2.7.4.6), encoded by WP_010944772.1 or WP_010944976.1.
- DTTP + H2O -> DTMP + H+ + Diphosphate in the cytosol. Nucleoside triphosphate pyrophosphorylase (dttp) (EC 3.6.1.19), encoded by WP_010945315.1.
- DTMP + H2O -> Phosphate + Thymidine in the cytosol. 5'-nucleotidase (dTMP) (EC 3.1.3.89), encoded by WP_010944719.1 or WP_041603670.1.
- ATP + Thymidine -> ADP + DTMP + H+ in the cytosol. Thymidine kinase (ATP:thymidine) (EC 2.7.1.21), encoded by WP_010945320.1.
- ATP + DUMP <-> ADP + DUDP in the cytosol. Uridylate kinase (dUMP) (EC 2.7.4.9), encoded by WP_010945409.1.
- ATP + DUDP <-> ADP + DUTP in the cytosol. Nucleoside-diphosphate kinase (ATP:dUDP) (EC 2.7.4.6), encoded by WP_010944772.1 or WP_010944976.1.
- DCTP + H2O -> DCMP + H+ + Diphosphate in the cytosol. Nucleoside triphosphate pyrophosphorylase (dctp) (EC 3.6.1.65), encoded by WP_010945315.1.
- DCMP + H2O -> Deoxycytidine + Phosphate in the cytosol. 5'-nucleotidase (dCMP) (EC 3.1.3.89), encoded by WP_010944719.1.
- Deoxycytidine + H+ + H2O -> Deoxyuridine + Ammonium in the cytosol. Deoxycytidine deaminase (EC 3.5.4.5), encoded by WP_041603456.1.
- CTP + H2O -> CMP + H+ + Diphosphate in the cytosol. Nucleoside triphosphate pyrophosphorylase (ctp) (EC 3.6.1.8), encoded by WP_010945315.1.
- CTP + Reduced thioredoxin -> DCTP + H2O + Oxidized thioredoxin in the cytosol. Ribonucleoside triphosphate reductase  CTP (EC 1.17.4.2), encoded by WP_010944414.1.
- 2 GTP -> 2 Diphosphate + Cyclic diguanosine monophosphate in the cytosol. Diguanylate cyclase, encoded by WP_010944310.1 or WP_010944768.1 or WP_010944769.1.
- GTP + H+ + H2O -> Ammonium + XTP in the cytosol. GTP amine hydrolysis (spontaneous), spontaneous (no gene).
- H2O + XTP -> H+ + Diphosphate + Xanthosine 5'-phosphate in the cytosol. Nucleoside triphosphate pyrophosphorylase (xtp) (EC 3.6.1.66), encoded by WP_010945211.1.
- H2O + 5-Phosphoguanylyl(3->5)guanosine -> 2 GMP + H+ in the cytosol. Linear diguanylate phosphodiesterase, no gene assigned.
- ATP + GDP <-> ADP + GTP in the cytosol. Nucleoside-diphosphate kinase (ATP:GDP) (EC 2.7.4.6), encoded by WP_010944772.1 or WP_010944976.1.
- ATP + UDP <-> ADP + UTP in the cytosol. Nucleoside-diphosphate kinase (ATP:UDP) (EC 2.7.4.6), encoded by WP_010944772.1 or WP_010944976.1.
- H2O + UTP -> H+ + Diphosphate + UMP in the cytosol. Nucleoside triphosphate pyrophosphorylase (utp) (EC 3.6.1.8), encoded by WP_010945315.1.
- Reduced thioredoxin + UTP -> DUTP + H2O + Oxidized thioredoxin in the cytosol. Ribonucleoside triphosphate reductase  UTP (EC 1.17.4.2), encoded by WP_010944414.1.
- ATP + H+ + Nicotinate D-ribonucleotide <-> Deamino-NAD+ + Diphosphate in the cytosol. Nicotinate-nucleotide adenylyltransferase (EC 2.7.7.18), no gene assigned.
- CMP + H2O -> Cytidine + Phosphate in the cytosol. 5'-nucleotidase (CMP) (EC 3.1.3.91), encoded by WP_010944719.1.
- Cytidine + H+ + H2O -> Ammonium + Uridine in the cytosol. Cytidine deaminase (EC 3.5.4.5), encoded by WP_041603456.1.
- Cytidine + GTP -> CMP + GDP + H+ in the cytosol. Cytidine kinase (GTP) (EC 2.7.1.48), encoded by WP_010945464.1.
- AMP + H2O -> Adenosine + Phosphate in the cytosol. 5'-nucleotidase (AMP) (EC 3.1.3.5), encoded by WP_010944719.1.
- Adenosine + H+ + H2O -> Inosine + Ammonium in the cytosol. Adenosine deaminase (EC 3.5.4.4), encoded by WP_010944400.1.
- Adenosine + ATP -> ADP + AMP + H+ in the cytosol. Adenosine kinase (EC 2.7.1.74), encoded by WP_010944772.1.
- GTP + H2O -> GDP + H+ + Phosphate in the cytosol. Nucleoside-triphosphatase (GTP) (EC 3.6.5.6), encoded by WP_010944955.1.
- GTP + H2O -> GMP + H+ + Diphosphate in the cytosol. Nucleoside triphosphate pyrophosphorylase (gtp) (EC 3.6.1.8), encoded by WP_010945315.1 or WP_010945567.1.
- ATP + H2O -> AMP + H+ + Diphosphate in the cytosol. Nucleoside triphosphate pyrophosphorylase (atp) (EC 3.6.1.8), encoded by WP_010945315.1.
- ADP + Reduced thioredoxin -> DADP + H2O + Oxidized thioredoxin in the cytosol. Ribonucleoside-diphosphate reductase (ADP) (EC 1.17.4.1), encoded by WP_010945589.1 or (WP_010945516.1 and WP_010945517.1) or (WP_010944361.1 and WP_010945516.1 and WP_010945517.1) or (WP_010945516.1 and WP_010945517.1 and WP_010945589.1).
- ATP + DAMP <-> ADP + DADP in the cytosol. Deoxyadenylate kinase (EC 2.7.4.3), encoded by WP_010944772.1 or WP_010945006.1.
- ATP + DADP <-> ADP + DATP in the cytosol. Nucleoside-diphosphate kinase (ATP:dADP) (EC 2.7.4.6), encoded by WP_010944772.1 or WP_010944976.1.
- DATP + H+ + H2O -> DITP + Ammonium in the cytosol. DATP amine hydrolysis (spontaneous), spontaneous (no gene).
- DITP + H2O -> DIMP + H+ + Diphosphate in the cytosol. Nucleoside triphosphate pyrophosphorylase (ditp) (EC 3.6.1.66), encoded by WP_010945211.1.
- DIMP + H2O -> Deoxyinosine + Phosphate in the cytosol. 5'-nucleotidase (dIMP), encoded by WP_010944719.1.
- DATP + H2O -> DAMP + H+ + Diphosphate in the cytosol. Nucleoside triphosphate pyrophosphorylase (datp) (EC 3.6.1.19), encoded by WP_010944580.1 or WP_010945315.1.
- DAMP + H2O -> Deoxyadenosine + Phosphate in the cytosol. 5'-nucleotidase (dAMP) (EC 3.1.3.89), encoded by WP_010944719.1.
- Deoxyadenosine + H+ + H2O -> Deoxyinosine + Ammonium in the cytosol. Deoxyadenosine deaminase (EC 3.5.4.4), encoded by WP_010944400.1.
- GDP + Reduced thioredoxin -> DGDP + H2O + Oxidized thioredoxin in the cytosol. Ribonucleoside-diphosphate reductase (GDP) (EC 1.17.4.1), encoded by WP_010945589.1 or (WP_010945516.1 and WP_010945517.1) or (WP_010944361.1 and WP_010945516.1 and WP_010945517.1) or (WP_010945516.1 and WP_010945517.1 and WP_010945589.1).
- ATP + DGMP <-> ADP + DGDP in the cytosol. Deoxyguanylate kinase (dGMP:ATP) (EC 2.7.4.8), encoded by WP_010945608.1.
- ATP + DGDP <-> ADP + DGTP in the cytosol. Nucleoside-diphosphate kinase (ATP:dGDP) (EC 2.7.4.6), encoded by WP_010944772.1 or WP_010944976.1.
- DGTP + H2O -> DGMP + H+ + Diphosphate in the cytosol. Nucleoside triphosphate pyrophosphorylase (dgtp) (EC 3.6.1.19), encoded by WP_010945315.1 or WP_010945567.1.
- DGMP + H2O -> Deoxyguanosine + Phosphate in the cytosol. 5'-nucleotidase (dGMP) (EC 3.1.3.89), encoded by WP_010944719.1.
- Reduced thioredoxin + UDP -> DUDP + H2O + Oxidized thioredoxin in the cytosol. Ribonucleoside-diphosphate reductase (UDP) (EC 1.17.4.1), encoded by WP_010945589.1 or (WP_010945516.1 and WP_010945517.1) or (WP_010944361.1 and WP_010945516.1 and WP_010945517.1) or (WP_010945516.1 and WP_010945517.1 and WP_010945589.1).
- ATP + Reduced thioredoxin -> DATP + H2O + Oxidized thioredoxin in the cytosol. Ribonucleoside triphosphate reductase  ATP (EC 1.17.4.2), encoded by WP_010944414.1.
- GTP + Reduced thioredoxin -> DGTP + H2O + Oxidized thioredoxin in the cytosol. Ribonucleoside triphosphate reductase  GTP (EC 1.17.4.2), encoded by WP_010944414.1.

Subsystem: Nucleotide Salvage Pathway